Organism: Beta vulgaris
Source: PlantRegMap (part 1 of 4)
Method: promoter scan with the factor's binding motif, no further support

Genes with the motif in their promoter (7108):
Bv1_000020_uojq, Bv1_000030_pfot, Bv1_000051z2, Bv1_000060_smag, Bv1_000080_ayqs, Bv1_000090_pnxw, Bv1_000110_apyy, Bv1_000120_fdjg, Bv1_000150_wzah, Bv1_000160_utwn, Bv1_000240_ccns, Bv1_000300_xgug, Bv1_000340_ezio, Bv1_000350_fwtz, Bv1_000450_jfiq, Bv1_000550_aahw, Bv1_000630_qkxk, Bv1_000660_mpuq, Bv1_000710_gzum, Bv1_000730_pjej, Bv1_000900_djas, Bv1_000950_twpf, Bv1_000960_awoq, Bv1_001020_jkmf, Bv1_001030_strk,
Bv1_001070_xpyp, Bv1_001080_nsyq, Bv1_001100_jirh, Bv1_001120_gjid, Bv1_001180_ptoj, Bv1_001240_xrne, Bv1_001260_iquc, Bv1_001280_sidm, Bv1_001290_edfk, Bv1_001300_zice, Bv1_001320_dpig, Bv1_001390_xwqc, Bv1_001400_dfyi, Bv1_001460_srtz, Bv1_001500_zhap, Bv1_001510_answ, Bv1_001530_ewdr, Bv1_001550_ptqf, Bv1_001570_qucw, Bv1_001660_upxi, Bv1_001700_ewhy, Bv1_001720_oyuy, Bv1_001840_qpae, Bv1_001910_imjw, Bv1_001930_aicq,
Bv1_001980_txmr, Bv1_002000_xiyt, Bv1_002020_guiy, Bv1_002090_gcco, Bv1_002140_ygud, Bv1_002200_xudp, Bv1_002360_axyi, Bv1_002370_giok, Bv1_002400_iagh, Bv1_002440_uhsd, Bv1_002460_ypey, Bv1_002470_pcha, Bv1_002500_ujcg, Bv1_002510_zftr, Bv1_002550_ptkg, Bv1_002560_itzi, Bv1_002580_pggp, Bv1_002610_psps, Bv1_002670_jare, Bv1_002700_whci, Bv1_002710_kgfs, Bv1_002740_dwki, Bv1_002880_qzmp, Bv1_002900_doao, Bv1_003020_ckxq,
Bv1_003030_ejss, Bv1_003110_ouma, Bv1_003120_sraz, Bv1_003140_sdgn, Bv1_003150_rgik, Bv1_003260_jsci, Bv1_003290_jfmn, Bv1_003380_qcmg, Bv1_003400_cpow, Bv1_003410_npad, Bv1_003570_quwj, Bv1_003580_zgio, Bv1_003590_hirn, Bv1_003600_zsim, Bv1_003630_nfjy, Bv1_003640_tkfj, Bv1_003660_hrfq, Bv1_003741z9, Bv1_003760_tkgz, Bv1_003800_fwih, Bv1_003820_kwau, Bv1_003850_jyhg, Bv1_003880_ymcj, Bv1_003910_jemf, Bv1_003920_jhum,
Bv1_003970_izkj, Bv1_004020_hacp, Bv1_004030_mnqa, Bv1_004040_gcto, Bv1_004070_xhsz, Bv1_004100_zunn, Bv1_004140_ayfy, Bv1_004200_hiix, Bv1_004340_twtp, Bv1_004400_cioy, Bv1_004440_nzwt, Bv1_004450_duri, Bv1_004630_ttyz, Bv1_004650_scxk, Bv1_004680_pkqc, Bv1_004730_qnjn, Bv1_004810_ikds, Bv1_004900_ayrd, Bv1_004920_expa, Bv1_004930_wapg, Bv1_004950_xgfh, Bv1_004960_isam, Bv1_004980_jaoq, Bv1_005020_ykrn, Bv1_005060_wsok,
Bv1_005080_arnr, Bv1_005200_opxx, Bv1_005220_jhnf, Bv1_005270_xttu, Bv1_005280_nyko, Bv1_005380_uwpa, Bv1_005400_hpfh, Bv1_005440_xqwr, Bv1_005470_fkzq, Bv1_005520_hqts, Bv1_005540_tegu, Bv1_005580_xkqq, Bv1_005600_asku, Bv1_005670_mrif, Bv1_005690_hemo, Bv1_005691z12, Bv1_005710_duwo, Bv1_005840_jkqr, Bv1_005890_hjep, Bv1_005900_nrme, Bv1_006000_fsif, Bv1_006030_nekk, Bv1_006090_iyhr, Bv1_006180_okio, Bv1_006190_tmni,
Bv1_006230_prxe, Bv1_006240_noeh, Bv1_006270_xxie, Bv1_006281z15, Bv1_006290_wfni, Bv1_006310_qmia, Bv1_006330_dnji, Bv1_006360_yjut, Bv1_006370_qfxe, Bv1_006380_ceup, Bv1_006490_okkc, Bv1_006500_ooma, Bv1_006520_mjtg, Bv1_006600_jood, Bv1_006660_uxgf, Bv1_006690_gcmj, Bv1_006710_gwhw, Bv1_006750_ogru, Bv1_006781z17, Bv1_006860_yjqt, Bv1_006880_pfpg, Bv1_006990_neip, Bv1_007210_xqgo, Bv1_007320_aksy, Bv1_007330_zaay,
Bv1_007340_kufs, Bv1_007390_sswc, Bv1_007430_noww, Bv1_007450_hfos, Bv1_007471z23, Bv1_007471z24, Bv1_007490_pgna, Bv1_007520_tizu, Bv1_007550_oeip, Bv1_007630_jjmw, Bv1_007641z26, Bv1_007670_mzhe, Bv1_007690_idqy, Bv1_007730_wpom, Bv1_007750_zcgo, Bv1_007820_zkxp, Bv1_007840_ynwt, Bv1_007960_usdj, Bv1_008000_guxs, Bv1_008100_mrsx, Bv1_008120_hsxz, Bv1_008130_jjjx, Bv1_008170_asqk, Bv1_008190_ieoz, Bv1_008210_pist,
Bv1_008220_irwc, Bv1_008230_xjsc, Bv1_008240_hgtx, Bv1_008260_zwzy, Bv1_008280_rdzo, Bv1_008300_trzc, Bv1_008341z32, Bv1_008380_hspf, Bv1_008390_yufj, Bv1_008440_zwxs, Bv1_008470_hgmo, Bv1_008490_gruo, Bv1_008510_gowr, Bv1_008560_zkoj, Bv1_008580_xfzg, Bv1_008581z37, Bv1_008600_pnap, Bv1_008630_pooe, Bv1_008670_jmpr, Bv1_008740_sden, Bv1_008790_hjyw, Bv1_008870_qwjd, Bv1_008950_gadr, Bv1_008980_shaj, Bv1_008990_fkoh,
Bv1_009030_fdzj, Bv1_009040_tepj, Bv1_009070_pcxr, Bv1_009080_uztw, Bv1_009100_exqa, Bv1_009180_mwyn, Bv1_009220_xjwe, Bv1_009240_zatn, Bv1_009320_tyqr, Bv1_009360_unoc, Bv1_009390_drmw, Bv1_009410_xxqn, Bv1_009440_uscu, Bv1_009460_xrko, Bv1_009480_owoi, Bv1_009510_hfps, Bv1_009710_ogsf, Bv1_009740_kqps, Bv1_009840_mspu, Bv1_009850_tzeg, Bv1_009880_azzo, Bv1_009910_ioyn, Bv1_009970_qmuh, Bv1_009980_fpdy, Bv1_010010_zqap,
Bv1_010050_cmpi, Bv1_010090_tqpz, Bv1_010100_oeux, Bv1_010110_fuzd, Bv1_010130_zthe, Bv1_010160_ydsd, Bv1_010180_afsd, Bv1_010220_pfcd, Bv1_010230_ngrw, Bv1_010240_yedn, Bv1_010261z54, Bv1_010270_waer, Bv1_010280_jguh, Bv1_010310_uwni, Bv1_010400_ncnu, Bv1_010401z56, Bv1_010410_ewuf, Bv1_010460_sddh, Bv1_010480_ygch, Bv1_010490_xhwh, Bv1_010540_cywf, Bv1_010580_mkge, Bv1_010630_aqjn, Bv1_010651z60, Bv1_010661z61,
Bv1_010670_nkdo, Bv1_010720_weiu, Bv1_010940_yjik, Bv1_010941z68, Bv1_010960_zfms, Bv1_010961z69, Bv1_010990_fsse, Bv1_010991z70, Bv1_011000_hqto, Bv1_011030_pzmq, Bv1_011120_uwzm, Bv1_011170_esfn, Bv1_011201z73, Bv1_011230_ensg, Bv1_011261z77, Bv1_011310_kojx, Bv1_011360_ghcj, Bv1_011391z83, Bv1_011410_sita, Bv1_011450_hwmm, Bv1_011480_cdiz, Bv1_011500_cydk, Bv1_011580_mkwp, Bv1_011591z90, Bv1_011610_eyff,
Bv1_011620_nxoz, Bv1_011630_mwgz, Bv1_011660_ooff, Bv1_011670_nwdc, Bv1_011700_ctky, Bv1_011740_hsjw, Bv1_011771z94, Bv1_011870_rmyf, Bv1_011900_szay, Bv1_011910_gdmi, Bv1_011920_phhk, Bv1_011930_tasc, Bv1_011991z97, Bv1_012021z98, Bv1_012041z99, Bv1_012051z100, Bv1_012081z101, Bv1_012100_dcro, Bv1_012120_kaqn, Bv1_012131z102, Bv1_012170_rqfh, Bv1_012180_ukxf, Bv1_012190_rzko, Bv1_012211z105, Bv1_012240_pixh,
Bv1_012281z107, Bv1_012300_uhsk, Bv1_012310_qonh, Bv1_012320_dgwj, Bv1_012341z108, Bv1_012370_upjm, Bv1_012391z110, Bv1_012441z115, Bv1_012450_wyhf, Bv1_012540_orer, Bv1_012550_kfpu, Bv1_012600_emks, Bv1_012621z120, Bv1_012630_rnof, Bv1_012640_hnhs, Bv1_012721z122, Bv1_012731z124, Bv1_012731z125, Bv1_012770_fkkt, Bv1_012771z126, Bv1_012850_jwke, Bv1_012860_aztz, Bv1_012871z130, Bv1_012871z132, Bv1_012920_jdxy,
Bv1_012930_kpni, Bv1_012950_cfmo, Bv1_012980_mjxa, Bv1_012990_hiap, Bv1_013001z142, Bv1_013001z143, Bv1_013010_zomd, Bv1_013020_utdn, Bv1_013080_gpry, Bv1_013081z152, Bv1_013110_aqtq, Bv1_013130_wcpq, Bv1_013150_dojw, Bv1_013151z153, Bv1_013151z154, Bv1_013151z155, Bv1_013171z156, Bv1_013200_yeoq, Bv1_013210_skdf, Bv1_013241z157, Bv1_013250_fctc, Bv1_013280_xarj, Bv1_013281z159, Bv1_013351z162, Bv1_013380_engu,
Bv1_013460_qxuy, Bv1_013461z166, Bv1_013510_eycp, Bv1_013531z167, Bv1_013550_fjqs, Bv1_013571z169, Bv1_013621z171, Bv1_013630_pcat, Bv1_013640_gmwi, Bv1_013650_aisu, Bv1_013660_fgze, Bv1_013700_rqxi, Bv1_013721z176, Bv1_013750_smoy, Bv1_013760_gxde, Bv1_013800_omfh, Bv1_013801z178, Bv1_013821z179, Bv1_013850_ocyg, Bv1_013870_dsga, Bv1_013881z184, Bv1_013911z190, Bv1_013920_smwd, Bv1_013980_fgzg, Bv1_014000_ssep,
Bv1_014010_efox, Bv1_014050_zuph, Bv1_014060_gwsx, Bv1_014120_rurp, Bv1_014150_sduu, Bv1_014171z197, Bv1_014171z199, Bv1_014180_cegu, Bv1_014220_jauq, Bv1_014231z201, Bv1_014340_zene, Bv1_014351z210, Bv1_014351z212, Bv1_014360_twam, Bv1_014410_xdhn, Bv1_014411z213, Bv1_014480_kwch, Bv1_014481z217, Bv1_014490_gnry, Bv1_014540_dcjn, Bv1_014560_maum, Bv1_014590_jfpp, Bv1_014610_ygyy, Bv1_014640_qzom, Bv1_014720_ctzw,
Bv1_014730_kwxw, Bv1_014760_qnmc, Bv1_014780_qfyy, Bv1_014870_ezru, Bv1_014880_uxiz, Bv1_014900_eqkz, Bv1_014960_wioe, Bv1_014970_jqyp, Bv1_014990_cica, Bv1_015010_jfmx, Bv1_015141z222, Bv1_015190_coeh, Bv1_015200_zfgz, Bv1_015221z223, Bv1_015260_dojo, Bv1_015370_jopy, Bv1_015380_fzmi, Bv1_015400_itay, Bv1_015460_gwcp, Bv1_015490_wamm, Bv1_015530_npcq, Bv1_015560_ncfe, Bv1_015610_eccd, Bv1_015640_qfck, Bv1_015690_cetq,
Bv1_015691z228, Bv1_015700_zzfx, Bv1_015790_ndxy, Bv1_015830_wuyn, Bv1_015850_kant, Bv1_015880_comz, Bv1_015890_qzup, Bv1_015900_ycdz, Bv1_015930_ddaa, Bv1_015990_uqjw, Bv1_016000_fwjp, Bv1_016030_ijzu, Bv1_016060_ayyz, Bv1_016080_jghi, Bv1_016090_fcis, Bv1_016190_kcgk, Bv1_016241z233, Bv1_016271z234, Bv1_016281z235, Bv1_016340_zfif, Bv1_016401z237, Bv1_016410_ypmy, Bv1_016440_cupi, Bv1_016450_twtk, Bv1_016490_ogom,
Bv1_016550_mfjd, Bv1_016610_cjoi, Bv1_016670_moan, Bv1_016680_ryfa, Bv1_016700_orqr, Bv1_016770_oumq, Bv1_016780_fzxi, Bv1_016790_mfem, Bv1_016830_tywa, Bv1_016840_zyjn, Bv1_016860_haet, Bv1_016890_iiqe, Bv1_016910_stgy, Bv1_017030_kxfa, Bv1_017230_wmjs, Bv1_017250_hdez, Bv1_017380_cfcu, Bv1_017390_ogpc, Bv1_017450_osdd, Bv1_017480_jotp, Bv1_017510_akrj, Bv1_017530_kpnc, Bv1_017550_eitc, Bv1_017590_udht, Bv1_017600_kdfw,
Bv1_017620_fumq, Bv1_017660_yqsr, Bv1_017680_atcr, Bv1_017690_cwnx, Bv1_017710_ztyx, Bv1_017730_mnos, Bv1_017750_aezd, Bv1_017900_pyjp, Bv1_017910_wphf, Bv1_017980_akoz, Bv1_018010_yhwc, Bv1_018011z243, Bv1_018120_cdad, Bv1_018160_zqor, Bv1_018220_rjut, Bv1_018230_pfcy, Bv1_018330_artn, Bv1_018340_dqjo, Bv1_018370_yfrd, Bv1_018390_yypw, Bv1_018420_wxrj, Bv1_018460_cjga, Bv1_018480_fjgi, Bv1_018530_hznk, Bv1_018610_opya,
Bv1_018620_fqeg, Bv1_018650_nccw, Bv1_018660_ttik, Bv1_018670_zzzf, Bv1_018680_idmy, Bv1_018930_weef, Bv1_018940_sjgx, Bv1_018941z247, Bv1_018950_skch, Bv1_018970_qodr, Bv1_018980_znfo, Bv1_019010_rtss, Bv1_019060_ehnz, Bv1_019080_owfa, Bv1_019110_qkqw, Bv1_019120_yrhm, Bv1_019130_zzxq, Bv1_019220_mogs, Bv1_019311z249, Bv1_019330_aagp, Bv1_019510_kmcw, Bv1_019670_huqf, Bv1_019700_yzuj, Bv1_019710_ccjj, Bv1_019720_npmu,
Bv1_019850_ryse, Bv1_019880_widh, Bv1_019940_kouh, Bv1_019970_epdp, Bv1_019980_wexc, Bv1_020000_zuum, Bv1_020030_wjsi, Bv1_020040_taaj, Bv1_020170_xucf, Bv1_020180_xysm, Bv1_020190_eikz, Bv1_020220_oaat, Bv1_020230_ssoy, Bv1_020260_umqg, Bv1_020271z251, Bv1_020280_nasc, Bv1_020290_jpet, Bv1_020340_qiif, Bv1_020350_jdhh, Bv1_020370_uwew, Bv1_020470_exxy, Bv1_020580_sdyo, Bv1_020640_txxe, Bv1_020660_hamz, Bv1_020670_dtxi,
Bv1_020690_xtxt, Bv1_020691z260, Bv1_020700_ftdk, Bv1_020720_isfk, Bv1_020730_kkns, Bv1_020740_tpwj, Bv1_020840_jhym, Bv1_020920_htcx, Bv1_020930_ixxf, Bv1_020950_rhpe, Bv1_020960_jwip, Bv1_020980_okxs, Bv1_020991z268, Bv1_021011z269, Bv1_021020_qtds, Bv1_021130_kmjg, Bv1_021200_scux, Bv1_021220_mkiz, Bv1_021231z273, Bv1_021270_jkax, Bv1_021320_ccoq, Bv1_021380_gmre, Bv1_021381z278, Bv1_021381z279, Bv1_021450_pxzj,
Bv1_021460_jwdk, Bv1_021480_jwcm, Bv1_021530_jxgt, Bv1_021550_qdim, Bv1_021600_huds, Bv1_021630_kjnk, Bv1_021660_ejwm, Bv1_021681z284, Bv1_021700_oqoh, Bv1_021710_dhqz, Bv1_021720_toqj, Bv1_021770_sdpm, Bv1_021780_heut, Bv1_021801z292, Bv1_021830_kpue, Bv1_021860_kqdf, Bv1_021870_zzne, Bv1_021910_cuwx, Bv1_022030_ueac, Bv1_022100_mfhs, Bv1_022130_hnar, Bv1_022170_nqfi, Bv1_022180_idkw, Bv1_022211z301, Bv1_022240_qhaw,
Bv1_022311z304, Bv1_022330_dkcy, Bv1_022340_etrr, Bv1_022350_ruue, Bv1_022421z305, Bv1_022440_zeeh, Bv1_022450_ieyq, Bv1_022470_xcou, Bv1_022510_rtqk, Bv1_022580_dsuj, Bv1_022590_ytie, Bv1_022670_uijs, Bv1_022691z313, Bv1_022720_extk, Bv1_022780_kfqc, Bv1_022820_scnz, Bv1_022830_htiw, Bv1_022870_gpco, Bv1_022881z317, Bv1_022940_hcxm, Bv1_022950_uktg, Bv1_022960_riei, Bv1_022961z320, Bv1_023020_wnsr, Bv1_023040_pajc,
Bv1_023050_rzyy, Bv1_023241z324, Bv1_023270_kmfz, Bv1_023300_koth, Bv1_023310_kgmn, Bv1_023350_jjtp, Bv2_023460_yfhy, Bv2_023470_huft, Bv2_023480_homk, Bv2_023500_uksi, Bv2_023600_mcpp, Bv2_023730_qswd, Bv2_023830_rmwg, Bv2_023840_ysyc, Bv2_023850_dpwr, Bv2_023910_zwxx, Bv2_023950_inry, Bv2_023980_arif, Bv2_024030_spiy, Bv2_024040_gkaf, Bv2_024050_zrcq, Bv2_024060_rayu, Bv2_024180_rznk, Bv2_024340_joau, Bv2_024350_mxhh,
Bv2_024370_yhkc, Bv2_024440_eetw, Bv2_024530_papg, Bv2_024590_wdyc, Bv2_024610_uixa, Bv2_024660_pyjn, Bv2_024680_honi, Bv2_024730_yefo, Bv2_024760_izsa, Bv2_024810_fijm, Bv2_025020_nret, Bv2_025030_okps, Bv2_025041z329, Bv2_025050_psno, Bv2_025060_dmph, Bv2_025070_iisn, Bv2_025080_gkdg, Bv2_025110_oazf, Bv2_025150_enod, Bv2_025170_ehai, Bv2_025180_zzst, Bv2_025200_jiaj, Bv2_025210_soor, Bv2_025230_wjac, Bv2_025390_tptq,
Bv2_025410_kjqj, Bv2_025420_axky, Bv2_025430_kpjx, Bv2_025470_pxuu, Bv2_025480_npea, Bv2_025490_drof, Bv2_025500_udej, Bv2_025510_ezno, Bv2_025520_scpc, Bv2_025530_okoh, Bv2_025540_otig, Bv2_025570_aetz, Bv2_025580_frpi, Bv2_025590_xtkd, Bv2_025600_eucd, Bv2_025610_jnoc, Bv2_025650_oynz, Bv2_025680_cagi, Bv2_025700_exow, Bv2_025710_odqo, Bv2_025720_zxhf, Bv2_025730_mhdi, Bv2_025740_uusf, Bv2_025821z331, Bv2_025880_xzyn,
Bv2_025930_ttus, Bv2_026010_gmmc, Bv2_026020_neqg, Bv2_026040_ohsc, Bv2_026060_drjp, Bv2_026180_rqqd, Bv2_026210_ifdq, Bv2_026230_pxru, Bv2_026280_imws, Bv2_026360_thut, Bv2_026380_dswx, Bv2_026400_nhsw, Bv2_026480_hpyw, Bv2_026490_tghm, Bv2_026500_swcr, Bv2_026650_ytet, Bv2_026660_rdmx, Bv2_026750_rqeg, Bv2_026830_asay, Bv2_026840_jycs, Bv2_026850_aizd, Bv2_026860_cint, Bv2_026940_xryn, Bv2_026950_awmz, Bv2_026970_sinx,
Bv2_027000_wkex, Bv2_027010_qsha, Bv2_027050_tseg, Bv2_027090_cjxh, Bv2_027190_nsgm, Bv2_027220_xpde, Bv2_027250_ehdm, Bv2_027260_didh, Bv2_027310_mgum, Bv2_027320_huue, Bv2_027340_gixg, Bv2_027350_stxh, Bv2_027400_oxrc, Bv2_027410_wqky, Bv2_027430_gizd, Bv2_027530_rmdf, Bv2_027540_nmrq, Bv2_027590_uyzx, Bv2_027620_uiri, Bv2_027670_dnti, Bv2_027700_pagx, Bv2_027730_zjjj, Bv2_027780_rcgr, Bv2_027820_pmtd, Bv2_027910_zjxt,
Bv2_027920_gfoe, Bv2_027970_zpyw, Bv2_028060_qzcm, Bv2_028220_zzre, Bv2_028320_mmxh, Bv2_028520_soro, Bv2_028550_emga, Bv2_028630_mzsi, Bv2_028660_twpr, Bv2_028800_sqys, Bv2_028860_oejs, Bv2_028880_mpsx, Bv2_028910_aiua, Bv2_028920_yfua, Bv2_028960_odny, Bv2_028990_njrn, Bv2_029080_eyer, Bv2_029100_zawh, Bv2_029110_ieoh, Bv2_029130_masy, Bv2_029170_pxtq, Bv2_029390_tqmm, Bv2_029440_tsyk, Bv2_029480_fpgt, Bv2_029560_asen,
Bv2_029570_ksxo, Bv2_029580_kixe, Bv2_029600_arzj, Bv2_029630_jppj, Bv2_029750_ztui, Bv2_029780_srrs, Bv2_029900_mzjw, Bv2_029910_yhwe, Bv2_030000_exar, Bv2_030001z344, Bv2_030140_keua, Bv2_030250_xmqw, Bv2_030280_earp, Bv2_030300_oodp, Bv2_030380_zzga, Bv2_030410_grcc, Bv2_030440_cnya, Bv2_030600_ucpm, Bv2_030650_eufh, Bv2_030730_pdej, Bv2_030860_xyhu, Bv2_030910_gkrn, Bv2_030970_mpjm, Bv2_031000_epcs, Bv2_031020_aaja,
Bv2_031030_dptm, Bv2_031050_ksmi, Bv2_031060_ysxm, Bv2_031080_twkf, Bv2_031150_jzxf, Bv2_031260_nhju, Bv2_031280_uige, Bv2_031290_ppdp, Bv2_031310_ynxs, Bv2_031400_fjdy, Bv2_031450_gwfo, Bv2_031470_kwsc, Bv2_031520_hegx, Bv2_031610_emnw, Bv2_031621z355, Bv2_031751z357, Bv2_031780_hasc, Bv2_031820_ftgj, Bv2_031910_drgy, Bv2_031920_dycc, Bv2_031930_exnn, Bv2_031970_koma, Bv2_032010_yngr, Bv2_032030_etga, Bv2_032040_zqfw,
Bv2_032050_jons, Bv2_032061z359, Bv2_032170_zgdt, Bv2_032271z364, Bv2_032300_cgdn, Bv2_032340_wins, Bv2_032370_hhqn, Bv2_032400_tiuj, Bv2_032460_itto, Bv2_032480_ueog, Bv2_032500_ztjx, Bv2_032540_hsqg, Bv2_032620_eafq, Bv2_032740_okfu, Bv2_032790_cfze, Bv2_032820_aziq, Bv2_032900_urkh, Bv2_032910_fdft, Bv2_032930_xgtp, Bv2_032940_gyfk, Bv2_032960_tidu, Bv2_033060_khcy, Bv2_033070_srop, Bv2_033110_igzd, Bv2_033111z368,
Bv2_033150_ucxg, Bv2_033310_dpjf, Bv2_033340_mpqz, Bv2_033350_cyas, Bv2_033421z371, Bv2_033490_atjx, Bv2_033520_zzhr, Bv2_033550_rgds, Bv2_033570_wico, Bv2_033580_wqjg, Bv2_033610_cqxz, Bv2_033640_dted, Bv2_033670_rsdc, Bv2_033680_jqxk, Bv2_033700_csii, Bv2_033730_mkzi, Bv2_033820_mryc, Bv2_033840_upfd, Bv2_033870_jcwe, Bv2_033901z374, Bv2_033920_ymqp, Bv2_033980_ytsj, Bv2_033990_qtwy, Bv2_034020_radc, Bv2_034030_stei,
Bv2_034160_okjj, Bv2_034180_zdyf, Bv2_034360_dico, Bv2_034380_pgqw, Bv2_034390_guog, Bv2_034450_uskc, Bv2_034470_mznu, Bv2_034490_udsn, Bv2_034500_esgc, Bv2_034540_uwcq, Bv2_034570_jzgp, Bv2_034580_eeiz, Bv2_034610_isod, Bv2_034620_cdff, Bv2_034650_iitw, Bv2_034690_iser, Bv2_034740_sxun, Bv2_034770_fpfd, Bv2_034790_kksz, Bv2_034910_hsde, Bv2_034940_fkdk, Bv2_034970_kyhj, Bv2_034990_twny, Bv2_035000_grct, Bv2_035080_cuzk,
Bv2_035081z383, Bv2_035120_znqm, Bv2_035160_zgxg, Bv2_035180_exdm, Bv2_035190_sxfe, Bv2_035230_tzps, Bv2_035250_xtct, Bv2_035260_jcuq, Bv2_035270_gqgw, Bv2_035340_xecp, Bv2_035350_gdzn, Bv2_035360_xonn, Bv2_035461z385, Bv2_035461z386, Bv2_035520_fsmk, Bv2_035521z388, Bv2_035530_xpxj, Bv2_035540_ssmj, Bv2_035611z390, Bv2_035670_ffno, Bv2_035680_qapk, Bv2_035690_efqh, Bv2_035710_aeze, Bv2_035730_fzwq, Bv2_035740_uxee,
Bv2_035750_rnkc, Bv2_035760_peaj, Bv2_035770_jzij, Bv2_035771z391, Bv2_035810_fdtk, Bv2_035831z393, Bv2_035850_rqmn, Bv2_035860_wrdm, Bv2_035910_omyn, Bv2_035920_exzy, Bv2_036060_eeep, Bv2_036071z394, Bv2_036120_ipjc, Bv2_036170_xyat, Bv2_036210_gkhw, Bv2_036240_acqd, Bv2_036251z399, Bv2_036270_hdpz, Bv2_036300_yzsw, Bv2_036310_cije, Bv2_036330_gkdt, Bv2_036340_ccce, Bv2_036380_eaxo, Bv2_036500_qgmh, Bv2_036530_usau,
Bv2_036540_cndz, Bv2_036541z401, Bv2_036570_mwnn, Bv2_036610_jxag, Bv2_036620_qory, Bv2_036631z404, Bv2_036720_qqpj, Bv2_036741z405, Bv2_036751z407, Bv2_036751z408, Bv2_036771z409, Bv2_036811z413, Bv2_036830_ofes, Bv2_036860_jkus, Bv2_036880_ugrg, Bv2_036881z418, Bv2_036890_twcg, Bv2_036910_pgri, Bv2_036930_rjpn, Bv2_036931z419, Bv2_036951z421, Bv2_036970_oquz, Bv2_036991z425, Bv2_037080_ecai, Bv2_037081z427,
Bv2_037090_kkwp, Bv2_037180_ecra, Bv2_037240_gsoq, Bv2_037321z432, Bv2_037370_oqen, Bv2_037420_cazh, Bv2_037440_ifnz, Bv2_037491z440, Bv2_037491z443, Bv2_037511z445, Bv2_037520_qopz, Bv2_037531z446, Bv2_037591z449, Bv2_037661z451, Bv2_037670_dqyh, Bv2_037690_feac, Bv2_037710_dkox, Bv2_037750_dxkc, Bv2_037760_pfyd, Bv2_037770_ueke, Bv2_037791z454, Bv2_037791z455, Bv2_037820_qkss, Bv2_037870_poei, Bv2_037920_asug,
Bv2_037931z463, Bv2_037940_gdfe, Bv2_037980_csxr, Bv2_038001z465, Bv2_038090_duwf, Bv2_038131z471, Bv2_038170_irhh, Bv2_038181z473, Bv2_038201z476, Bv2_038240_kdso, Bv2_038241z480, Bv2_038310_eamm, Bv2_038311z487, Bv2_038430_ynft, Bv2_038500_deox, Bv2_038510_ariz, Bv2_038540_rtwn, Bv2_038551z492, Bv2_038590_camr, Bv2_038710_frfa, Bv2_038720_yyrh, Bv2_038730_uxgk, Bv2_038760_kwxj, Bv2_038840_tsqa, Bv2_038850_ueid,
Bv2_038880_uroe, Bv2_038881z494, Bv2_038920_jmeg, Bv2_038950_esyp, Bv2_038971z496, Bv2_038971z497, Bv2_038971z498, Bv2_039100_tqks, Bv2_039110_mrmn, Bv2_039111z501, Bv2_039130_tcwh, Bv2_039171z503, Bv2_039171z504, Bv2_039200_zyfq, Bv2_039211z507, Bv2_039241z510, Bv2_039280_ftit, Bv2_039300_pwqq, Bv2_039330_njww, Bv2_039361z512, Bv2_039380_qpct, Bv2_039391z518, Bv2_039491z521, Bv2_039520_zsrx, Bv2_039531z523,
Bv2_039550_tuzd, Bv2_039551z524, Bv2_039590_osmp, Bv2_039600_zcjt, Bv2_039610_jywm, Bv2_039640_mdfo, Bv2_039650_rteq, Bv2_039680_zsad, Bv2_039701z531, Bv2_039721z532, Bv2_039730_pzze, Bv2_039731z533, Bv2_039740_hqko, Bv2_039811z538, Bv2_039820_mngo, Bv2_039860_wscn, Bv2_039900_rrko, Bv2_040030_yrwh, Bv2_040040_pgrz, Bv2_040111z547, Bv2_040140_fhii, Bv2_040210_pest, Bv2_040240_kjpn, Bv2_040330_ners, Bv2_040350_noss,
Bv2_040371z551, Bv2_040380_etih, Bv2_040410_gghn, Bv2_040420_moun, Bv2_040440_jgus, Bv2_040450_ogdm, Bv2_040460_yhms, Bv2_040470_cnsk, Bv2_040480_iizg, Bv2_040500_uums, Bv2_040510_ywjr, Bv2_040530_tyiu, Bv2_040601z555, Bv2_040681z557, Bv2_040730_krzq, Bv2_040750_pozt, Bv2_040810_uqwm, Bv2_040871z562, Bv2_040940_mjaj, Bv2_040970_gzpi, Bv2_040990_khce, Bv2_041050_fgye, Bv2_041051z566, Bv2_041090_mzen, Bv2_041100_djsj,
Bv2_041110_anzc, Bv2_041120_ypid, Bv2_041190_taqt, Bv2_041220_xxyh, Bv2_041340_gshh, Bv2_041370_dtex, Bv2_041420_uzpa, Bv2_041430_ujgf, Bv2_041610_oxhi, Bv2_041691z578, Bv2_041700_thoh, Bv2_041720_ehdz, Bv2_041780_njgz, Bv2_041781z580, Bv2_041830_atex, Bv2_041850_qzoe, Bv2_042080_jedk, Bv2_042120_xjhp, Bv2_042130_yxqm, Bv2_042250_gmpe, Bv2_042350_ffyz, Bv2_042480_pyot, Bv2_042510_dwuo, Bv2_042530_ghof, Bv2_042620_kfmx,
Bv2_042650_onci, Bv2_042660_cofq, Bv2_042670_dgup, Bv2_042750_xhgx, Bv2_042850_ghkr, Bv2_042940_ftgg, Bv2_042990_hfsd, Bv2_043040_oiqp, Bv2_043050_jnyk, Bv2_043120_nnsx, Bv2_043160_hzud, Bv2_043200_faek, Bv2_043260_rctr, Bv2_043290_fxsa, Bv2_043310_ppkn, Bv2_043430_pweq, Bv2_043590_hxmz, Bv2_043610_fsxe, Bv2_043640_dftx, Bv2_043650_oyzr, Bv2_043680_qfjt, Bv2_043780_rmxe, Bv2_043811z591, Bv2_043890_uhif, Bv2_044031z592,
Bv2_044110_wxoa, Bv2_044160_merq, Bv2_044250_uxyp, Bv2_044370_dixj, Bv2_044401z600, Bv2_044470_umgd, Bv2_044500_xwfr, Bv2_044520_mgez, Bv2_044590_etnf, Bv2_044600_drzk, Bv2_044610_uypz, Bv2_044620_easn, Bv2_044670_ufss, Bv2_044680_dzce, Bv2_044710_ixdx, Bv2_044750_qzjg, Bv2_044780_rzxx, Bv2_044800_pzsi, Bv2_044810_uynu, Bv2_044820_qpri, Bv2_044830_gkdo, Bv2_044860_ysgq, Bv2_044870_shfi, Bv2_044880_epqf, Bv2_044900_jizk,
Bv2_044990_wqan, Bv2_045020_rwza, Bv2_045050_iqfk, Bv2_045060_nsig, Bv2_045070_woxi, Bv2_045290_kfnw, Bv2_045300_hnqx, Bv2_045310_ztfc, Bv2_045320_yuix, Bv2_045400_ddzh, Bv2_045450_qhyj, Bv2_045460_gsdw, Bv2_045480_fsfp, Bv2_045570_squr, Bv2_045640_ehzx, Bv2_045710_hsew, Bv2_045740_qaam, Bv2_045760_wmnk, Bv2_045810_dazw, Bv2_045841z604, Bv2_045841z605, Bv2_045870_zrjz, Bv2_045900_tfmt, Bv2_045910_kejm, Bv2_045920_gycn,
Bv2_045980_jgtu, Bv2_046021z612, Bv2_046110_zzhu, Bv2_046161z614, Bv2_046170_pajf, Bv2_046201z617, Bv2_046271z625, Bv2_046271z626, Bv2_046370_tfke, Bv2_046400_ffkq, Bv2_046420_aqcr, Bv2_046430_jsym, Bv2_046481z635, Bv2_046490_hexx, Bv2_046500_jhug, Bv2_046560_sphj, Bv2_046570_sjfj, Bv2_046571z637, Bv2_046630_iwfu, Bv2_046641z638, Bv2_046680_nqis, Bv2_046690_mhgk, Bv2_046710_acyp, Bv2_046720_ishy, Bv2_046721z640,
Bv2_046730_kiuc, Bv2_046781z642, Bv2_046790_anip, Bv2_046801z644, Bv2_046850_ggea, Bv2_046971z648, Bv2_046980_rfxn, Bv2_046981z651, Bv2_047020_kqdt, Bv2_047021z654, Bv2_047031z655, Bv2_047041z657, Bv2_047050_skje, Bv2_047070_wpnf, Bv2_047080_roji, Bv2_047100_qqdy, Bv2_047131z658, Bv2_047140_szjp, Bv2_047160_rhjq, Bv2_047201z660, Bv2_047201z661, Bv2_047310_jgyt, Bv2_047320_fqhz, Bv2_047350_resw, Bv2_047390_ygze,
Bv2_047420_octw, Bv2_047431z665, Bv2_047431z666, Bv2_047440_smfy, Bv2_047501z667, Bv2_047510_icgt, Bv2_047540_rcux, Bv2_047571z668, Bv2_047580_ecsz, Bv2_047620_ppjr, Bv2_047650_jrpi, Bv2_047670_nidt, Bv2_047721z673, Bv2_047721z675, Bv2_047730_wzdm, Bv2_047780_tgqa, Bv2_047800_tqqq, Bv2_047860_gaon, Bv2_047870_tezw, Bv3_047940_cwod, Bv3_047950_agpg, Bv3_048040_tfgs, Bv3_048050_woko, Bv3_048060_nznk, Bv3_048090_gdrw,
Bv3_048120_oydp, Bv3_048160_rozz, Bv3_048180_itmk, Bv3_048200_womc, Bv3_048250_oqya, Bv3_048280_whng, Bv3_048290_rgau, Bv3_048300_dzzg, Bv3_048350_wnhe, Bv3_048390_gnme, Bv3_048450_nefc, Bv3_048550_unmg, Bv3_048570_cdxa, Bv3_048640_keji, Bv3_048660_ficd, Bv3_048690_zurc, Bv3_048720_gknf, Bv3_048730_stto, Bv3_048750_mzmn, Bv3_048800_ozom, Bv3_048830_opii, Bv3_048870_jxsz, Bv3_048890_kccx, Bv3_048920_aijh, Bv3_048970_ynxo,
Bv3_049040_reuo, Bv3_049110_qgnh, Bv3_049150_tudh, Bv3_049310_eccy, Bv3_049330_hurx, Bv3_049390_hnsi, Bv3_049440_necq, Bv3_049460_qwht, Bv3_049510_xdnw, Bv3_049560_wxhc, Bv3_049630_kwyd, Bv3_049640_qmfi, Bv3_049690_gnef, Bv3_049700_ccmo, Bv3_049730_msxr, Bv3_049790_fhjs, Bv3_049800_hoee, Bv3_049830_nuup, Bv3_049850_yqap, Bv3_049900_mmtj, Bv3_049910_ongj, Bv3_049930_fnoe, Bv3_049960_erzq, Bv3_050050_cuex, Bv3_050140_hcdt,
Bv3_050190_rauf, Bv3_050290_cugi, Bv3_050300_iyqy, Bv3_050420_ujur, Bv3_050510_wfxp, Bv3_050580_spnr, Bv3_050620_tmgo, Bv3_050700_tnuc, Bv3_050710_jzzu, Bv3_050740_shgm, Bv3_050810_xgkp, Bv3_050890_iugk, Bv3_050920_zicu, Bv3_050980_ewna, Bv3_050990_kqjn, Bv3_051010_swoz, Bv3_051140_cqtz, Bv3_051150_csej, Bv3_051160_rkje, Bv3_051180_ookz, Bv3_051250_ujqt, Bv3_051400_njfj, Bv3_051490_hzom, Bv3_051520_isuq, Bv3_051530_ujrj,
Bv3_051540_ecuw, Bv3_051560_kxif, Bv3_051780_jeji, Bv3_051800_ysmk, Bv3_051820_nxmx, Bv3_051840_utwx, Bv3_051850_ckhu, Bv3_051860_afqe, Bv3_051870_pyfe, Bv3_051950_hhqo, Bv3_051960_ggyu, Bv3_052100_qpwu, Bv3_052120_oowd, Bv3_052130_qfzi, Bv3_052160_gjen, Bv3_052250_odok, Bv3_052270_yazi, Bv3_052310_pzdn, Bv3_052380_jmtt, Bv3_052420_adse, Bv3_052440_uydf, Bv3_052470_rpax, Bv3_052490_jmrj, Bv3_052530_gyez, Bv3_052570_chkw,
Bv3_052640_ymhm, Bv3_052650_mykk, Bv3_052661z687, Bv3_052730_hknh, Bv3_052770_uuwk, Bv3_052820_fzra, Bv3_052960_posi, Bv3_052970_wcif, Bv3_053111z688, Bv3_053190_hood, Bv3_053210_uafg, Bv3_053340_yinn, Bv3_053390_tysr, Bv3_053400_jttk, Bv3_053440_jdfa, Bv3_053460_yscr, Bv3_053490_ipgs, Bv3_053560_yhdc, Bv3_053660_mrxf, Bv3_053690_sscj, Bv3_053730_fcuq, Bv3_053760_pgry, Bv3_053780_okci, Bv3_053800_feee, Bv3_053830_xwqx,
Bv3_053890_phny, Bv3_054010_tqoo, Bv3_054050_nmgg, Bv3_054171z692, Bv3_054200_nmjg, Bv3_054260_taxs, Bv3_054410_mrma, Bv3_054430_ykdf, Bv3_054500_giht, Bv3_054540_pwkz, Bv3_054580_wfcz, Bv3_054660_gkzm, Bv3_054750_rmqw, Bv3_054760_egom, Bv3_054790_hmso, Bv3_054800_gwqp, Bv3_054810_nunz, Bv3_054880_ugrx, Bv3_054920_podx, Bv3_054950_isgr, Bv3_055020_ussm, Bv3_055070_pqmd, Bv3_055090_xdwj, Bv3_055100_fxjn, Bv3_055120_zrjy,
Bv3_055130_kmjt, Bv3_055150_mtgj, Bv3_055210_nsmd, Bv3_055280_zifz, Bv3_055300_jwoy, Bv3_055310_uqip, Bv3_055341z700, Bv3_055440_cwjs, Bv3_055460_rhfh, Bv3_055470_ewto, Bv3_055500_scor, Bv3_055521z704, Bv3_055590_wkkm, Bv3_055691z706, Bv3_055710_cyxu, Bv3_055740_ueqe, Bv3_055760_cqpd, Bv3_055770_nfaf, Bv3_055780_xcci, Bv3_055800_agma, Bv3_055810_dcmr, Bv3_055870_okgc, Bv3_055880_fewo, Bv3_055900_gqaz, Bv3_056020_uozo,
Bv3_056040_mcxf, Bv3_056080_iafj, Bv3_056170_zstr, Bv3_056190_iakn, Bv3_056220_tirq, Bv3_056250_qmyy, Bv3_056340_pecn, Bv3_056350_kwci, Bv3_056400_wrns, Bv3_056420_qxch, Bv3_056450_iixp, Bv3_056470_akqt, Bv3_056480_ciiw, Bv3_056500_yhac, Bv3_056510_xqqt, Bv3_056520_mqpy, Bv3_056540_wfoq, Bv3_056641z717, Bv3_056650_pnaf, Bv3_056680_eiwp, Bv3_056760_xowu, Bv3_056770_wmxr, Bv3_056780_teus, Bv3_056801z722, Bv3_056840_qxnp,
Bv3_056910_oacn, Bv3_056970_fpig, Bv3_056980_gxhw, Bv3_057040_xpzz, Bv3_057060_jwdn, Bv3_057070_fpmf, Bv3_057090_jpgy, Bv3_057100_adgm, Bv3_057131z724, Bv3_057150_zsqe, Bv3_057251z725, Bv3_057270_jnej, Bv3_057290_jzty, Bv3_057310_zisf, Bv3_057360_wpny, Bv3_057420_ngrs, Bv3_057500_qfjm, Bv3_057520_qpuq, Bv3_057540_nans, Bv3_057660_gdzi, Bv3_057680_fmhw, Bv3_057770_rsat, Bv3_057830_gsji, Bv3_057850_zyxh, Bv3_057890_mtrx,
Bv3_057920_cenq, Bv3_057980_gceh, Bv3_058001z738, Bv3_058011z741, Bv3_058021z743, Bv3_058140_sryw, Bv3_058161z745, Bv3_058191z746, Bv3_058310_tdsd, Bv3_058360_umze, Bv3_058400_xjdr, Bv3_058430_dusj, Bv3_058460_ccxn, Bv3_058480_taej, Bv3_058540_tqak, Bv3_058590_tmnh, Bv3_058650_sdpy, Bv3_058670_qxqk, Bv3_058750_ozwf, Bv3_058770_xpam, Bv3_058810_ycxy, Bv3_058840_uoxq, Bv3_058890_inpc, Bv3_058900_wddx, Bv3_058910_owjn,
Bv3_059010_nods, Bv3_059040_ofzx, Bv3_059090_qstq, Bv3_059120_jmxz, Bv3_059150_zokm, Bv3_059160_ongp, Bv3_059200_pzry, Bv3_059230_eszg, Bv3_059240_ggep, Bv3_059250_ddks, Bv3_059290_kmdw, Bv3_059310_hwrn, Bv3_059320_hkzd, Bv3_059350_gtek, Bv3_059371z755, Bv3_059381z757, Bv3_059390_otnm, Bv3_059470_mrwg, Bv3_059480_uiad, Bv3_059520_dymr, Bv3_059530_spsy, Bv3_059560_gjfy, Bv3_059571z759, Bv3_059590_eynm, Bv3_059600_kpjw,
Bv3_059610_xefd, Bv3_059631z762, Bv3_059640_qduu, Bv3_059690_gaup, Bv3_059770_whti, Bv3_059800_rjhi, Bv3_059860_rtyu, Bv3_059920_wfuy, Bv3_059930_rpsg, Bv3_059970_oecd, Bv3_059991z766, Bv3_060010_amdq, Bv3_060020_yuyg, Bv3_060041z770, Bv3_060050_uqsq, Bv3_060071z771, Bv3_060100_tomf, Bv3_060121z774, Bv3_060130_nzqp, Bv3_060170_xdss, Bv3_060240_fccz, Bv3_060280_umsq, Bv3_060290_ario, Bv3_060350_hjam, Bv3_060510_yqpc,
Bv3_060521z779, Bv3_060550_yrnn, Bv3_060640_xyzc, Bv3_060650_iwdw, Bv3_060720_dkyr, Bv3_060741z781, Bv3_060780_dpcs, Bv3_060830_mrqd, Bv3_060840_gszt, Bv3_060850_uiro, Bv3_060870_emya, Bv3_060880_rceh, Bv3_060890_ijsr, Bv3_060900_tcwq, Bv3_060930_onfe, Bv3_060950_utta, Bv3_061000_ookk, Bv3_061010_fujo, Bv3_061020_uqxg, Bv3_061021z783, Bv3_061041z786, Bv3_061160_amou, Bv3_061230_fyjy, Bv3_061310_pcyo, Bv3_061320_gftj,
Bv3_061330_njit, Bv3_061390_cuum, Bv3_061400_psjr, Bv3_061500_xdsj, Bv3_061530_mkut, Bv3_061560_ehgy, Bv3_061570_mqjt, Bv3_061580_fxmt, Bv3_061590_skks, Bv3_061600_hpkt, Bv3_061670_shaq, Bv3_061671z791, Bv3_061680_hycw, Bv3_061710_eiwy, Bv3_061800_omip, Bv3_061810_mtco, Bv3_061920_ajwk, Bv3_061960_nssa, Bv3_062050_jtxr, Bv3_062150_rjzd, Bv3_062170_fuhi, Bv3_062200_tsph, Bv3_062210_hmux, Bv3_062230_cnqt, Bv3_062310_rhkr,
Bv3_062351z799, Bv3_062400_tijf, Bv3_062410_itge, Bv3_062430_yzad, Bv3_062440_ktth, Bv3_062550_fisd, Bv3_062600_fpmx, Bv3_062640_ccnk, Bv3_062650_hkyk, Bv3_062730_tdtx, Bv3_062740_uoju, Bv3_062750_uhju, Bv3_062840_tojm, Bv3_062850_sscp, Bv3_062860_fsgp, Bv3_062870_cwiw, Bv3_062920_ppmy, Bv3_062951z805, Bv3_062960_chhy, Bv3_063090_cnrg, Bv3_063100_srwc, Bv3_063130_mqkm, Bv3_063140_rdum, Bv3_063170_pohw, Bv3_063180_ujux,
Bv3_063210_gyjq, Bv3_063220_kfcg, Bv3_063270_down, Bv3_063320_cwep, Bv3_063420_jqsz, Bv3_063430_uiic, Bv3_063510_aeta, Bv3_063550_yrsg, Bv3_063700_qkzd, Bv3_063710_fequ, Bv3_063790_ejjy, Bv3_063860_wxwc, Bv3_063870_jjky, Bv3_063910_hadr, Bv3_063960_gmex, Bv3_064020_jhch, Bv3_064060_zoea, Bv3_064090_nyck, Bv3_064120_iiqg, Bv3_064180_dhqp, Bv3_064220_ycqq, Bv3_064271z810, Bv3_064280_yoer, Bv3_064330_gria, Bv3_064340_tspo,
Bv3_064390_dnng, Bv3_064450_hwur, Bv3_064500_qqsq, Bv3_064510_cuhj, Bv3_064550_omeh, Bv3_064560_tixo, Bv3_064590_ezro, Bv3_064650_ykdw, Bv3_064670_pmtn, Bv3_064690_gaqr, Bv3_064940_yqmy, Bv3_065050_kqqm, Bv3_065070_ixyi, Bv3_065080_hrrq, Bv3_065150_jnsm, Bv3_065170_yrgo, Bv3_065190_zeop, Bv3_065260_jraz, Bv3_065470_yjpa, Bv3_065500_omra, Bv3_065510_eeis, Bv3_065530_dcke, Bv3_065540_ajze, Bv3_065610_ujad, Bv3_065640_awaw,
Bv3_065650_cthk, Bv3_065710_oaia, Bv3_065800_axsn, Bv3_065810_mqqh, Bv3_065840_uspi, Bv3_065970_kmkf, Bv3_065980_aghz, Bv3_066000_riyk, Bv3_066020_xjni, Bv3_066051z815, Bv3_066110_niai, Bv3_066210_cetu, Bv3_066250_pjst, Bv3_066270_maaq, Bv3_066290_kfre, Bv3_066320_qypy, Bv3_066340_pjro, Bv3_066450_hstn, Bv3_066510_xzgs, Bv3_066551z819, Bv3_066580_ekat, Bv3_066590_ignp, Bv3_066670_zxwn, Bv3_066700_jpkg, Bv3_066710_egei,
Bv3_066720_afuc, Bv3_066750_ziig, Bv3_066840_qgpp, Bv3_066860_jkfp, Bv3_066890_xqtu, Bv3_066900_madm, Bv3_066920_ngpq, Bv3_066930_ftiy, Bv3_066940_gums, Bv3_067000_soho, Bv3_067001z825, Bv3_067040_qmhg, Bv3_067080_znum, Bv3_067140_ezij, Bv3_067151z835, Bv3_067160_twjk, Bv3_067180_ykdh, Bv3_067200_omaf, Bv3_067231z839, Bv3_067231z840, Bv3_067260_zyey, Bv3_067360_mfpk, Bv3_067370_qota, Bv3_067420_kppk, Bv3_067440_yxca

Regulon: Bv3_064050_dwac targets
